EMBL GEMs Fimbriimonas ginsengisoli Gsoil 348: Nitrogen metabolism
Organism: Fimbriimonas ginsengisoli Gsoil 348
6 reactions and 4 genes.
The model file names no subsystems; reactions are grouped by the subsystem or pathway that their identifiers have in BiGG, VMH, KEGG or MetaCyc, so a group may be only a fragment of its pathway.

reaction | equation | compartment | EC | gene rule | PMID
L-glutamate ferredoxin oxidoreductase | 2-Oxoglutarate + L-Glutamine + 2 H+ + 2 Reduced ferredoxin => 2 L-Glutamate + 2 Oxidized ferredoxin | cytosol | 1.4.7.1 | WP_052547773.1 | -
GLYCL 2 | CO2 + 5,10-Methylenetetrahydrofolate + Nicotinamide adenine dinucleotide - reduced + Ammonium => Glycine + Nicotinamide adenine dinucleotide + 5,6,7,8-Tetrahydrofolate | cytosol | 2.1.2.10 | WP_025227709.1 | -
Carboxylic acid dissociation | CO2 + H2O <=> Carbonic acid | cytosol | - | WP_025228849.1 | -
Ferredoxin-Nitrite Reductase | 8 H+ + Nitrite + 6 Reduced ferredoxin => 2 H2O + Ammonium + 6 Oxidized ferredoxin | cytosol | 1.7.7.1 | WP_025227025.1 | -
Nitrite Reductase (Ubiquinole-8, periplasm) | 3 Ubiquinol-8 [cytosol] + 2 H+ [periplasm] + Nitrite [periplasm] => 3 Ubiquinone-8 [cytosol] + 2 H2O [periplasm] + Ammonium [periplasm] | several | - | - | -
Nitrite Reductase (Menaquinole-8, periplasm) | 3 Menaquinol 8 [cytosol] + 2 H+ [periplasm] + Nitrite [periplasm] => 3 Menaquinone 8 [cytosol] + 2 H2O [periplasm] + Ammonium [periplasm] | several | - | - | -

Genes: WP_052547773.1, WP_025227709.1, WP_025228849.1, WP_025227025.1